UDP-alpha-D-glucuronate biosynthesis in Mucilaginibacter terrigena

Class: Nucleotide-sugar biosynthesis. Proteins placed by automatic annotation (unreviewed entries).

Sub-pathway: UDP-alpha-D-glucuronate from UDP-alpha-D-glucose
Step 1 of 1: UDP-glucose 6-dehydrogenase (EC 1.1.1.22). Genes: EWM62_08020 (A0A4Q5LNJ3)
  UDP-alpha-D-glucose + 2 NAD(+) + H2O = UDP-alpha-D-glucuronate + 2 NADH + 3 H(+) [RHEA:23596]
